Organism: Serratia symbiotica str. Tucson. Proteins placed by automatic annotation (unreviewed entries).

Sub-pathway: L-cysteine from L-serine
Step 1 of 2: serine O-acetyltransferase (EC 2.3.1.30). Genes: cysE (SSYM_0871, E9CL04)
  L-serine + acetyl-CoA = O-acetyl-L-serine + CoA [RHEA:24560]
Step 2 of 2: cysteine synthase (EC 2.5.1.47). Genes: cysK (SSYM_2556, E9CPS0)
  O-acetyl-L-serine + hydrogen sulfide = L-cysteine + acetate [RHEA:14829]

Pathway: L-cysteine biosynthesis (amino-acid biosynthesis) in Serratia symbiotica str. Tucson.
